Secondary metabolism > phenolics > flavonoid biosynthesis > flavones > type-I flavone synthase
Oryza sativa ssp. indica, MapMan bin assignment (PLAZA 5.0)

Identifier: 9.2.2.4.1
Parent bin: Secondary metabolism > phenolics > flavonoid biosynthesis > flavones

Genes assigned to this bin (2):
- OsR498G0305143200.01
- OsR498G1019102500.01
